# Fructoselysine and Psicoselysine Degradation (PW500618)

Organism: Oxalobacter formigenes OXCC13
Category: Metabolic
Propagated by homology from PW002049

## Description
Fructosamines are compounds that result from glycation reactions between a sugar and a primary amine, followed by isomerization via the Amadori rearrangement. In fructoselysine degradation, fructoselysine firstly converts to 1-[(5-Amino-5-carboxypentyl)amino]-1-deoxyfructose by protein frlC, and then 1-[(5-Amino-5-carboxypentyl)amino]-1-deoxyfructose is transformed to fructoselysine-6-phosphate by fructoselysine kinase which is powered by ATP. Fructoselysine-6-phosphate finally degrades to β-D-Glucose 6-phosphate and L-lysine by fructoselysine 6-phosphate deglycase.

## Proteins
Hydroxypyruvate isomerase; Glutamine--fructose-6-phosphate aminotransferase [isomerizing]

## Genes in the diagram
hyi, OFBG_01578, glmS

## Compounds and other labels in the diagram
1-[(5-Amino-5-carboxypentyl)amino]-1-deoxyfructose; Adenosine diphosphate; Adenosine triphosphate; Fructoselysine; Fructoselysine-6-phosphate; Hydrogen Ion; L-Lysine; Water; β-D-Glucose 6-phosphate